# Nicotinate and nicotinamide metabolism - Coraliomargarita akajimensis
KEGG pathway caa00760
Organism: Coraliomargarita akajimensis (Prokaryotes > Bacteria > Verrucomicrobiota > Coraliomargarita)
The steps and any description are KEGG's general ones. This genome's genes are matched to them by orthology.
Class: Metabolism > Metabolism of cofactors and vitamins

NAD biosynthesis, aspartate => quinolinate => NAD (module M00115, complete in this genome):
Step 1: L-Aspartate => Iminoaspartate. L-Aspartate + Oxygen <=> Iminoaspartate + Hydrogen peroxide (R00481, EC 1.4.3.16). Catalysed by L-aspartate oxidase: Caka_2234.
Step 2: Iminoaspartate => Quinolinate. Quinolinate + 2 H2O + Orthophosphate <=> Iminoaspartate + Glycerone phosphate (R04292, EC 2.5.1.72). Catalysed by quinolinate synthase: Caka_2976.
Step 3: Quinolinate => Nicotinate D-ribonucleotide. Nicotinate D-ribonucleotide + Diphosphate + CO2 <=> Quinolinate + 5-Phospho-alpha-D-ribose 1-diphosphate (R03348, EC 2.4.2.19). Catalysed by nicotinate-nucleotide pyrophosphorylase (carboxylating): Caka_2116.
Step 4: Nicotinate D-ribonucleotide <=> Deamino-NAD+. ATP + Nicotinate D-ribonucleotide <=> Diphosphate + Deamino-NAD+ (R03005, EC 2.7.7.18). Catalysed by nicotinate-nucleotide adenylyltransferase: Caka_1420.
Step 5: Deamino-NAD+ => NAD+. ATP + Deamino-NAD+ + L-Glutamine + H2O <=> AMP + Diphosphate + NAD+ + L-Glutamate (R00257, EC 6.3.5.1). Catalysed by NAD+ synthase (glutamine-hydrolysing): Caka_2915.

Further reactions:
* Nicotinate D-ribonucleotide => Nicotinate D-ribonucleoside. Nicotinate D-ribonucleotide + H2O <=> Nicotinate D-ribonucleoside + Orthophosphate (R03346, EC 3.1.3.5). Catalysed by 5'/3'-nucleotidase: Caka_2409.
* Nicotinate D-ribonucleoside <=> Nicotinate. Nicotinate D-ribonucleoside + Orthophosphate <=> Nicotinate + alpha-D-Ribose 1-phosphate + H+ (R02295, EC 2.4.2.1). Catalysed by purine-nucleoside phosphorylase: Caka_3028.
* Nicotinamide D-ribonucleotide <=> NAD+. ATP + Nicotinamide D-ribonucleotide <=> Diphosphate + NAD+ (R00137, EC 2.7.7.18). Catalysed by nicotinate-nucleotide adenylyltransferase: Caka_1420.
* NAD+ => NADP+. ATP + NAD+ <=> ADP + NADP+ (R00104, EC 2.7.1.23). Catalysed by NAD+ kinase: Caka_0711.
* NAD+ => Nicotinamide. NAD+ + Histone N6-acetyl-L-lysine + H2O <=> Nicotinamide + Histone-L-lysine + O-Acetyl-ADP-ribose + H+ (R10633, EC 2.3.1.286). Catalysed by NAD-dependent protein deacetylase/lipoamidase: Caka_2441.
* NAD+ => Nicotinamide. NAD+ + Protein N6-acetyl-L-lysine + H2O <=> Nicotinamide + Protein lysine + O-Acetyl-ADP-ribose + H+ (R10634, EC 2.3.1.286). Catalysed by NAD-dependent protein deacetylase/lipoamidase: Caka_2441.
* Nicotinamide D-ribonucleotide => Nicotinamide-beta-riboside. Nicotinamide D-ribonucleotide + H2O <=> Nicotinamide-beta-riboside + Orthophosphate (R02323, EC 3.1.3.5). Catalysed by 5'/3'-nucleotidase: Caka_2409.
* Nicotinamide-beta-riboside <=> Nicotinamide. Nicotinamide-beta-riboside + Orthophosphate <=> Nicotinamide + alpha-D-Ribose 1-phosphate (R02294, EC 2.4.2.1). Catalysed by purine-nucleoside phosphorylase: Caka_3028.

Modules complete in this genome:
* NAD biosynthesis, aspartate => quinolinate => NAD (M00115)
